Protein modification > phosphorylation > TKL protein kinase superfamily > URK kinase families > protein kinase (URK-3)
Carpinus fangiana, MapMan bin assignment (PLAZA 5.0)

Identifier: 18.4.1.29.3
Parent bin: Protein modification > phosphorylation > TKL protein kinase superfamily > URK kinase families

Genes assigned to this bin (1):
- Cfa003722
